Urea degradation in Paraburkholderia xenovorans LB400

Class: Nitrogen metabolism. Proteins placed by automatic annotation (unreviewed entries).

Sub-pathway: CO(2) and NH(3) from urea (urease route)
Step 1 of 1: urease (EC 3.5.1.5). Genes: ureC (Bxe_A3694, Q144E4)
  urea + 2 H2O + H(+) = hydrogencarbonate + 2 NH4(+) [RHEA:20557]
